beta-Alanine metabolism - Clavibacter californiensis
KEGG pathway ccaf00410
Organism: Clavibacter californiensis (Prokaryotes > Bacteria > Actinomycetota > Clavibacter)
Projected from a reference pathway through KEGG orthologs, so not all of it need apply to this organism.
Only part of this genome's gene assignments is listed here.
Class: Metabolism > Metabolism of other amino acids

Reactions:
- Propanoyl-CoA <=> Propenoyl-CoA. Propanoyl-CoA + Oxygen <=> Propenoyl-CoA + Hydrogen peroxide (R12356, EC 1.3.3.6). Catalysed by acyl-CoA oxidase: FGD68_06110.
- 3-Oxopropanoate => Acetyl-CoA. 3-Oxopropanoate + CoA + NAD+ <=> Acetyl-CoA + CO2 + NADH + H+ (R00705, EC 1.2.1.18, 1.2.1.27). Catalysed by malonate-semialdehyde dehydrogenase (acetylating) / methylmalonate-semialdehyde dehydrogenase: FGD68_05920.
- 3-Oxopropanoate => Acetyl-CoA. 3-Oxopropanoate + CoA + NADP+ <=> Acetyl-CoA + CO2 + NADPH + H+ (R00706, EC 1.2.1.18). Catalysed by malonate-semialdehyde dehydrogenase (acetylating) / methylmalonate-semialdehyde dehydrogenase: FGD68_05920.
- beta-Alanine <=> 3-Oxopropanoate. beta-Alanine + 2-Oxoglutarate <=> 3-Oxopropanoate + L-Glutamate (R00908, EC 2.6.1.19). Catalysed by 4-aminobutyrate aminotransferase / (S)-3-amino-2-methylpropionate transaminase / 5-aminovalerate transaminase: gabT (FGD68_13285).
- beta-Alanine => Pantothenate. ATP + (R)-Pantoate + beta-Alanine <=> AMP + Diphosphate + Pantothenate (R02473, EC 6.3.2.1). Catalysed by pantoate--beta-alanine ligase: panC (FGD68_06330).
- L-Aspartate => beta-Alanine. L-Aspartate <=> beta-Alanine + CO2 (R00489, EC 4.1.1.11). Catalysed by aspartate 1-decarboxylase: FGD68_04775.
